Organism: Amycolatopsis eburnea. Proteins placed by automatic annotation (unreviewed entries).

Member: glutathione gamma-glutamate hydrolase (EC 3.4.19.13); gamma-glutamyltransferase (EC 2.3.2.2). Genes: ggt (EIY87_21250, A0A427T944)
  an S-substituted glutathione + H2O = an S-substituted L-cysteinylglycine + L-glutamate [RHEA:59468]
  an N-terminal (5-L-glutamyl)-[peptide] + an alpha-amino acid = 5-L-glutamyl amino acid + an N-terminal L-alpha-aminoacyl-[peptide] [RHEA:23904]
  glutathione + H2O = L-cysteinylglycine + L-glutamate [RHEA:28807]

Pathway: glutathione metabolism (sulfur metabolism) in Amycolatopsis eburnea.
